L-serine biosynthesis in Molothrus ater

Class: Amino-acid biosynthesis. Proteins placed by automatic annotation (unreviewed entries).

Sub-pathway: L-serine from 3-phospho-D-glycerate
Step 2 of 3: phosphoserine transaminase (EC 2.6.1.52). Genes: Psat1 (MOLATE_R08320, A0A7L3USX2)
  O-phospho-L-serine + 2-oxoglutarate = 3-phosphooxypyruvate + L-glutamate [RHEA:14329]
Step 3 of 3: phosphoserine phosphatase (EC 3.1.3.3). Genes: Psph (MOLATE_R10981, A0A7L3V8E3)
  O-phospho-D-serine + H2O = D-serine + phosphate [RHEA:24873]
  O-phospho-L-serine + H2O = L-serine + phosphate [RHEA:21208]
